A KEGG organism pathway
Organism: Kosakonia styphnolobii (Prokaryotes > Bacteria > Enterobacteria > Kosakonia)
Projected from a reference pathway through KEGG orthologs, so not all of it need apply to this organism.
Only part of this genome's gene assignments is listed here.

Reactions:
  Acetyl-[acyl-carrier protein] + Malonyl-[acyl-carrier protein] => Acetoacetyl-[acp]. Acetyl-[acyl-carrier protein] + Malonyl-[acyl-carrier protein] <=> Acetoacetyl-[acp] + CO2 + Acyl-carrier protein (R04355, EC 2.3.1.179, 2.3.1.41). Catalysed by 3-oxoacyl-[acyl-carrier-protein] synthase I: fabB (Q5705_04840); 3-oxoacyl-[acyl-carrier-protein] synthase II: fabF (Q5705_00295), fabF (Q5705_08885).
  (3R)-3-Hydroxybutanoyl-[acyl-carrier protein] <=> But-2-enoyl-[acyl-carrier protein]. (3R)-3-Hydroxybutanoyl-[acyl-carrier protein] <=> But-2-enoyl-[acyl-carrier protein] + H2O (R04428, EC 4.2.1.59). Catalysed by 3-hydroxyacyl-[acyl-carrier protein] dehydratase / trans-2-decenoyl-[acyl-carrier protein] isomerase: fabA (Q5705_08565).
  But-2-enoyl-[acyl-carrier protein] <=> Butyryl-[acp]. Butyryl-[acp] + NAD+ <=> But-2-enoyl-[acyl-carrier protein] + NADH + H+ (R04429, EC 1.3.1.9). Catalysed by enoyl-[acyl-carrier protein] reductase I: fabI (Q5705_02675).
  But-2-enoyl-[acyl-carrier protein] <=> Butyryl-[acp]. Butyryl-[acp] + NADP+ <=> But-2-enoyl-[acyl-carrier protein] + NADPH + H+ (R04430, EC 1.3.1.10). Catalysed by enoyl-[acyl-carrier protein] reductase I: fabI.
  Butyryl-[acp] + Malonyl-[acyl-carrier protein] => 3-Oxohexanoyl-[acp]. Butyryl-[acp] + Malonyl-[acyl-carrier protein] <=> 3-Oxohexanoyl-[acp] + CO2 + Acyl-carrier protein (R04952, EC 2.3.1.179, 2.3.1.41). Catalysed by 3-oxoacyl-[acyl-carrier-protein] synthase I: fabB; 3-oxoacyl-[acyl-carrier-protein] synthase II: fabF.
  (3R)-3-Hydroxyhexanoyl-[acyl-carrier protein] <=> trans-Hex-2-enoyl-[acp]. (3R)-3-Hydroxyhexanoyl-[acyl-carrier protein] <=> trans-Hex-2-enoyl-[acp] + H2O (R04954, EC 4.2.1.59). Catalysed by 3-hydroxyacyl-[acyl-carrier protein] dehydratase / trans-2-decenoyl-[acyl-carrier protein] isomerase: fabA.
  trans-Hex-2-enoyl-[acp] <=> Hexanoyl-[acp]. Hexanoyl-[acp] + NAD+ <=> trans-Hex-2-enoyl-[acp] + NADH + H+ (R04955, EC 1.3.1.9). Catalysed by enoyl-[acyl-carrier protein] reductase I: fabI.
  trans-Hex-2-enoyl-[acp] <=> Hexanoyl-[acp]. Hexanoyl-[acp] + NADP+ <=> trans-Hex-2-enoyl-[acp] + NADPH + H+ (R04956, EC 1.3.1.10). Catalysed by enoyl-[acyl-carrier protein] reductase I: fabI.
  Hexanoyl-[acp] + Malonyl-[acyl-carrier protein] => 3-Oxooctanoyl-[acp]. Hexanoyl-[acp] + Malonyl-[acyl-carrier protein] <=> 3-Oxooctanoyl-[acp] + CO2 + Acyl-carrier protein (R04957, EC 2.3.1.179, 2.3.1.41). Catalysed by 3-oxoacyl-[acyl-carrier-protein] synthase I: fabB; 3-oxoacyl-[acyl-carrier-protein] synthase II: fabF.
  (3R)-3-Hydroxyoctanoyl-[acyl-carrier protein] <=> trans-Oct-2-enoyl-[acp]. (3R)-3-Hydroxyoctanoyl-[acyl-carrier protein] <=> trans-Oct-2-enoyl-[acp] + H2O (R04537, EC 4.2.1.59). Catalysed by 3-hydroxyacyl-[acyl-carrier protein] dehydratase / trans-2-decenoyl-[acyl-carrier protein] isomerase: fabA.
  trans-Oct-2-enoyl-[acp] <=> Octanoyl-[acp]. Octanoyl-[acp] + NAD+ <=> trans-Oct-2-enoyl-[acp] + NADH + H+ (R04958, EC 1.3.1.9). Catalysed by enoyl-[acyl-carrier protein] reductase I: fabI.
  trans-Oct-2-enoyl-[acp] <=> Octanoyl-[acp]. Octanoyl-[acp] + NADP+ <=> trans-Oct-2-enoyl-[acp] + NADPH + H+ (R04959, EC 1.3.1.10). Catalysed by enoyl-[acyl-carrier protein] reductase I: fabI.
  Octanoyl-[acp] + Malonyl-[acyl-carrier protein] => 3-Oxodecanoyl-[acp]. Octanoyl-[acp] + Malonyl-[acyl-carrier protein] <=> 3-Oxodecanoyl-[acp] + CO2 + Acyl-carrier protein (R04960, EC 2.3.1.179, 2.3.1.41). Catalysed by 3-oxoacyl-[acyl-carrier-protein] synthase I: fabB; 3-oxoacyl-[acyl-carrier-protein] synthase II: fabF.
  (3R)-3-Hydroxydecanoyl-[acyl-carrier protein] <=> trans-Dec-2-enoyl-[acp]. (3R)-3-Hydroxydecanoyl-[acyl-carrier protein] <=> trans-Dec-2-enoyl-[acp] + H2O (R04535, EC 4.2.1.59). Catalysed by 3-hydroxyacyl-[acyl-carrier protein] dehydratase / trans-2-decenoyl-[acyl-carrier protein] isomerase: fabA.
  trans-Dec-2-enoyl-[acp] <=> Decanoyl-[acp]. Decanoyl-[acp] + NAD+ <=> trans-Dec-2-enoyl-[acp] + NADH + H+ (R04961, EC 1.3.1.9). Catalysed by enoyl-[acyl-carrier protein] reductase I: fabI.
  trans-Dec-2-enoyl-[acp] <=> Decanoyl-[acp]. Decanoyl-[acp] + NADP+ <=> trans-Dec-2-enoyl-[acp] + NADPH + H+ (R04962, EC 1.3.1.10). Catalysed by enoyl-[acyl-carrier protein] reductase I: fabI.
  Decanoyl-[acp] + Malonyl-[acyl-carrier protein] => 3-Oxododecanoyl-[acp]. Decanoyl-[acp] + Malonyl-[acyl-carrier protein] <=> 3-Oxododecanoyl-[acp] + CO2 + Acyl-carrier protein (R04963, EC 2.3.1.179, 2.3.1.41). Catalysed by 3-oxoacyl-[acyl-carrier-protein] synthase I: fabB; 3-oxoacyl-[acyl-carrier-protein] synthase II: fabF.
  (3R)-3-Hydroxydodecanoyl-[acyl-carrier protein] <=> trans-Dodec-2-enoyl-[acp]. (3R)-3-Hydroxydodecanoyl-[acyl-carrier protein] <=> trans-Dodec-2-enoyl-[acp] + H2O (R04965, EC 4.2.1.59). Catalysed by 3-hydroxyacyl-[acyl-carrier protein] dehydratase / trans-2-decenoyl-[acyl-carrier protein] isomerase: fabA.
  trans-Dodec-2-enoyl-[acp] <=> Dodecanoyl-[acyl-carrier protein]. Dodecanoyl-[acyl-carrier protein] + NAD+ <=> trans-Dodec-2-enoyl-[acp] + NADH + H+ (R04724, EC 1.3.1.9). Catalysed by enoyl-[acyl-carrier protein] reductase I: fabI.
  trans-Dodec-2-enoyl-[acp] <=> Dodecanoyl-[acyl-carrier protein]. Dodecanoyl-[acyl-carrier protein] + NADP+ <=> trans-Dodec-2-enoyl-[acp] + NADPH + H+ (R04725, EC 1.3.1.10). Catalysed by enoyl-[acyl-carrier protein] reductase I: fabI.
  Dodecanoyl-[acyl-carrier protein] + Malonyl-[acyl-carrier protein] => 3-Oxotetradecanoyl-[acp]. Dodecanoyl-[acyl-carrier protein] + Malonyl-[acyl-carrier protein] <=> 3-Oxotetradecanoyl-[acp] + CO2 + Acyl-carrier protein (R04726, EC 2.3.1.179, 2.3.1.41). Catalysed by 3-oxoacyl-[acyl-carrier-protein] synthase I: fabB; 3-oxoacyl-[acyl-carrier-protein] synthase II: fabF.
  (3R)-3-Hydroxytetradecanoyl-[acyl-carrier protein] <=> trans-Tetradec-2-enoyl-[acp]. (3R)-3-Hydroxytetradecanoyl-[acyl-carrier protein] <=> trans-Tetradec-2-enoyl-[acp] + H2O (R04568, EC 4.2.1.59). Catalysed by 3-hydroxyacyl-[acyl-carrier protein] dehydratase / trans-2-decenoyl-[acyl-carrier protein] isomerase: fabA.
  trans-Tetradec-2-enoyl-[acp] <=> Tetradecanoyl-[acp]. Tetradecanoyl-[acp] + NAD+ <=> trans-Tetradec-2-enoyl-[acp] + NADH + H+ (R04966, EC 1.3.1.9). Catalysed by enoyl-[acyl-carrier protein] reductase I: fabI.
  trans-Tetradec-2-enoyl-[acp] <=> Tetradecanoyl-[acp]. Tetradecanoyl-[acp] + NADP+ <=> trans-Tetradec-2-enoyl-[acp] + NADPH + H+ (R04967, EC 1.3.1.10). Catalysed by enoyl-[acyl-carrier protein] reductase I: fabI.
  Tetradecanoyl-[acp] + Malonyl-[acyl-carrier protein] => 3-Oxohexadecanoyl-[acp]. Tetradecanoyl-[acp] + Malonyl-[acyl-carrier protein] <=> 3-Oxohexadecanoyl-[acp] + CO2 + Acyl-carrier protein (R04968, EC 2.3.1.179, 2.3.1.41). Catalysed by 3-oxoacyl-[acyl-carrier-protein] synthase I: fabB; 3-oxoacyl-[acyl-carrier-protein] synthase II: fabF.
  (3R)-3-Hydroxypalmitoyl-[acyl-carrier protein] <=> trans-Hexadec-2-enoyl-[acp]. (3R)-3-Hydroxypalmitoyl-[acyl-carrier protein] <=> trans-Hexadec-2-enoyl-[acp] + H2O (R04544, EC 4.2.1.59). Catalysed by 3-hydroxyacyl-[acyl-carrier protein] dehydratase / trans-2-decenoyl-[acyl-carrier protein] isomerase: fabA.
  trans-Hexadec-2-enoyl-[acp] <=> Hexadecanoyl-[acp]. Hexadecanoyl-[acp] + NAD+ <=> trans-Hexadec-2-enoyl-[acp] + NADH + H+ (R04969, EC 1.3.1.9). Catalysed by enoyl-[acyl-carrier protein] reductase I: fabI.
  trans-Hexadec-2-enoyl-[acp] <=> Hexadecanoyl-[acp]. Hexadecanoyl-[acp] + NADP+ <=> trans-Hexadec-2-enoyl-[acp] + NADPH + H+ (R04970, EC 1.3.1.10). Catalysed by enoyl-[acyl-carrier protein] reductase I: fabI.
  Acetyl-CoA <=> Malonyl-CoA. ATP + Acetyl-CoA + HCO3- <=> ADP + Orthophosphate + Malonyl-CoA (R00742, EC 6.4.1.2). Catalysed by acetyl-CoA carboxylase, biotin carboxylase subunit: accC (Q5705_19695); acetyl-CoA carboxylase carboxyl transferase subunit beta: accD (Q5705_04800).
  Hexadecanoic acid => Palmitoyl-CoA. ATP + Hexadecanoic acid + CoA <=> AMP + Palmitoyl-CoA + Diphosphate (R01280, EC 6.2.1.3). Catalysed by long-chain-fatty-acid---CoA ligase: fadD (Q5705_15640).
  Acyl-[acyl-carrier protein] + Malonyl-[acyl-carrier protein] => 3-Oxoacyl-[acyl-carrier protein]. Acyl-[acyl-carrier protein] + Malonyl-[acyl-carrier protein] <=> 3-Oxoacyl-[acyl-carrier protein] + CO2 + Acyl-carrier protein (R02768, EC 2.3.1.179, 2.3.1.41). Catalysed by 3-oxoacyl-[acyl-carrier-protein] synthase I: fabB; 3-oxoacyl-[acyl-carrier-protein] synthase II: fabF.
  (3R)-3-Hydroxyacyl-[acyl-carrier protein] <=> trans-2,3-Dehydroacyl-[acyl-carrier protein]. (3R)-3-Hydroxyacyl-[acyl-carrier protein] <=> trans-2,3-Dehydroacyl-[acyl-carrier protein] + H2O (R10208, EC 4.2.1.59). Catalysed by 3-hydroxyacyl-[acyl-carrier protein] dehydratase / trans-2-decenoyl-[acyl-carrier protein] isomerase: fabA.
  trans-2,3-Dehydroacyl-[acyl-carrier protein] <=> Acyl-[acyl-carrier protein]. Acyl-[acyl-carrier protein] + NAD+ <=> trans-2,3-Dehydroacyl-[acyl-carrier protein] + NADH + H+ (R01403, EC 1.3.1.9). Catalysed by enoyl-[acyl-carrier protein] reductase I: fabI.
  trans-2,3-Dehydroacyl-[acyl-carrier protein] <=> Acyl-[acyl-carrier protein]. Acyl-[acyl-carrier protein] + NADP+ <=> trans-2,3-Dehydroacyl-[acyl-carrier protein] + NADPH + H+ (R01404, EC 1.3.1.10). Catalysed by enoyl-[acyl-carrier protein] reductase I: fabI.
  Hexadecanoyl-[acp] + Malonyl-[acyl-carrier protein] => 3-Oxostearoyl-[acp]. Hexadecanoyl-[acp] + Malonyl-[acyl-carrier protein] <=> 3-Oxostearoyl-[acp] + Acyl-carrier protein + CO2 (R07762, EC 2.3.1.179, 2.3.1.41). Catalysed by 3-oxoacyl-[acyl-carrier-protein] synthase I: fabB; 3-oxoacyl-[acyl-carrier-protein] synthase II: fabF.
  (2E)-Octadecenoyl-[acp] <=> Octadecanoyl-[acyl-carrier protein]. (2E)-Octadecenoyl-[acp] + NADH + H+ <=> Octadecanoyl-[acyl-carrier protein] + NAD+ (R07765, EC 1.3.1.9). Catalysed by enoyl-[acyl-carrier protein] reductase I: fabI.
  trans-Dec-2-enoyl-[acp] <=> cis-Dec-3-enoyl-[acp] (R07639, EC 5.3.3.14). Catalysed by 3-hydroxyacyl-[acyl-carrier protein] dehydratase / trans-2-decenoyl-[acyl-carrier protein] isomerase: fabA.
  Long-chain fatty acid => Long-chain acyl-CoA. ATP + Long-chain fatty acid + CoA <=> AMP + Diphosphate + Long-chain acyl-CoA (R00390, EC 6.2.1.3). Catalysed by long-chain-fatty-acid---CoA ligase: fadD.

This pathway is Fatty acid biosynthesis - Kosakonia styphnolobii.
KEGG pathway ksy00061
Class: Metabolism > Lipid metabolism

Modules complete in this genome:
  beta-Oxidation, acyl-CoA synthesis (M00086)
